Target: Ptpn22
Organism: Mus musculus (translated from human by orthology)
Evidence: text mining, prediction, high-throughput screens or automatic expansion of pathway diagrams; not curated as such by hand
Identifier: P29352
Protein name: Tyrosine-protein phosphatase non-receptor type 22

Text-mined or predicted regulation:
- Phosphorylation at Tyr535 by Lck [REACH, Sparser; PMID 33717184]; Pag1 [Sparser; PMID 24364806]